Organism: Desulfobacula toluolica Tol2, genome GCF_000307105.1 (Thermodesulfobacteriota); 21 of 21 orthologous groups of one pathway present.

- RpsA, Ribosomal protein S1 (COG0539): TOL2_RS05990 (WP_014956618.1, 489 aa), TOL2_RS16795 (WP_014958492.1, 616 aa)
- RpsB, Ribosomal protein S2 (COG0052): TOL2_RS08785 (WP_014957141.1, 284 aa)
- RpsC, Ribosomal protein S3 (COG0092): TOL2_RS18525 (WP_014958823.1, 216 aa)
- RpsD, Ribosomal protein S4 or related protein (COG0522): TOL2_RS18435 (WP_014958804.1, 208 aa)
- RpsE, Ribosomal protein S5 (COG0098): TOL2_RS18475 (WP_014958812.1, 164 aa)
- RpsF, Ribosomal protein S6 (COG0360): TOL2_RS12265 (WP_014957755.1, 150 aa)
- RpsG, Ribosomal protein S7 (COG0049): TOL2_RS18570 (WP_014958832.1, 155 aa)
- RpsH, Ribosomal protein S8 (COG0096): TOL2_RS18490 (WP_014958815.1, 132 aa)
- RpsI, Ribosomal protein S9 (COG0103): TOL2_RS07340 (WP_014956872.1, 131 aa)
- RpsJ, Ribosomal protein S10 (COG0051): TOL2_RS18560 (WP_014958830.1, 102 aa)
- RpsK, Ribosomal protein S11 (COG0100): TOL2_RS18440 (WP_014958805.1, 131 aa)
- RpsL, Ribosomal protein S12 (COG0048): TOL2_RS18575 (WP_041279619.1, 123 aa)
- RpsM, Ribosomal protein S13 (COG0099): TOL2_RS18445 (WP_014958806.1, 122 aa)
- RpsN, Ribosomal protein S14 (COG0199): TOL2_RS24375 (WP_014958816.1, 61 aa)
- RpsO, Ribosomal protein S15P/S13E (COG0184): TOL2_RS02565 (WP_014955989.1, 89 aa)
- RpsP, Ribosomal protein S16 (COG0228): TOL2_RS17865 (WP_014958696.1, 84 aa)
- RpsQ, Ribosomal protein S17 (COG0186): TOL2_RS18510 (WP_014958820.1, 86 aa)
- RpsR, Ribosomal protein S18 (COG0238): TOL2_RS12270 (WP_014957756.1, 87 aa)
- RpsS, Ribosomal protein S19 (COG0185): TOL2_RS18535 (WP_014958825.1, 91 aa)
- RpsT, Ribosomal protein S20 (COG0268): TOL2_RS12160 (WP_014957735.1, 84 aa)
- RpsU, Ribosomal protein S21 (COG0828): TOL2_RS09690 (WP_014957311.1, 69 aa)

Pathway or system: Ribosome 30S subunit.
